A KEGG organism pathway
Organism: Corynebacterium choanae (Prokaryotes > Bacteria > Actinomycetota > Corynebacterium)
Projected from a reference pathway through KEGG orthologs, so not all of it need apply to this organism.

[Genes]
  ddl (CCHOA_05010): D-alanine--D-alanine ligase [K01921; EC 6.3.2.4]
  alr (CCHOA_09395): Alanine racemase [K01775; EC 5.1.1.1]
  murF (CCHOA_07800): UDP-N-acetylmuramoyl-tripeptide--D-alanyl-D-alanine ligase [K01929; EC 6.3.2.10]
  mraY (CCHOA_07795): Phospho-N-acetylmuramoyl-pentapeptide-transferase [K01000; EC 2.7.8.13]
  murG (CCHOA_07780): UDP-N-acetylglucosamine--N-acetylmuramyl-(pentapeptide) pyrophosphoryl-undecaprenol N-acetylglucosamine transferase [K02563; EC 2.4.1.227]

Name of this pathway: Vancomycin resistance - Corynebacterium choanae
KEGG pathway ccho01502
Class: Human Diseases > Drug resistance: antimicrobial
